1,4-dihydroxy-2-naphthoate biosynthesis in Parathermosynechococcus lividus PCC 6715

Class: Quinol/quinone metabolism. Proteins placed by automatic annotation (unreviewed entries).

Sub-pathway: 1,4-dihydroxy-2-naphthoate from chorismate
Step 2 of 7: 2-succinyl-5-enolpyruvyl-6-hydroxy-3-cyclohexene-1-carboxylic-acid synthase (EC 2.2.1.9). Genes: menD (BRW62_09685, A0A2D2Q3X9)
  isochorismate + 2-oxoglutarate + H(+) = 5-enolpyruvoyl-6-hydroxy-2-succinyl-cyclohex-3-ene-1-carboxylate + CO2 [RHEA:25593]
Step 4 of 7: o-succinylbenzoate synthase (EC 4.2.1.113). Genes: menC (BRW62_10140, A0A2D2Q3F5)
  (1R,6R)-6-hydroxy-2-succinyl-cyclohexa-2,4-diene-1-carboxylate = 2-succinylbenzoate + H2O [RHEA:10196]
Step 6 of 7: 1,4-dihydroxy-2-naphthoyl-CoA synthase (EC 4.1.3.36). Genes: menB (BRW62_09210, A0A2D2Q2Z6)
  2-succinylbenzoyl-CoA + H(+) = 1,4-dihydroxy-2-naphthoyl-CoA + H2O [RHEA:26562]
Step 7 of 7: 1,4-dihydroxy-2-naphthoyl-CoA hydrolase (EC 3.1.2.28). Genes: BRW62_04805 (A0A2D2Q107)
  1,4-dihydroxy-2-naphthoyl-CoA + H2O = 1,4-dihydroxy-2-naphthoate + CoA + H(+) [RHEA:26309]
